Organism: Linum usitatissimum
Source: PlantRegMap
Method: promoter scan with the factor's binding motif, no further support

Genes with the motif in their promoter (440):
Lus10000249.g, Lus10000551.g, Lus10000846.g, Lus10001188.g, Lus10001256.g, Lus10001442.g, Lus10001458.g, Lus10001459.g, Lus10001711.g, Lus10001721.g, Lus10001739.g, Lus10001822.g, Lus10001881.g, Lus10001937.g, Lus10001987.g, Lus10002004.g, Lus10002024.g, Lus10002126.g, Lus10002141.g, Lus10002250.g, Lus10002291.g, Lus10002293.g, Lus10002401.g, Lus10002417.g, Lus10002418.g,
Lus10003017.g, Lus10003150.g, Lus10003157.g, Lus10003200.g, Lus10003214.g, Lus10003246.g, Lus10003458.g, Lus10003504.g, Lus10003505.g, Lus10003519.g, Lus10003520.g, Lus10003601.g, Lus10003658.g, Lus10003668.g, Lus10003689.g, Lus10003825.g, Lus10003844.g, Lus10003872.g, Lus10003875.g, Lus10003924.g, Lus10004046.g, Lus10004209.g, Lus10004445.g, Lus10004469.g, Lus10004599.g,
Lus10004602.g, Lus10004704.g, Lus10004918.g, Lus10005005.g, Lus10005019.g, Lus10005143.g, Lus10005300.g, Lus10005401.g, Lus10005447.g, Lus10005512.g, Lus10005678.g, Lus10005748.g, Lus10005838.g, Lus10005958.g, Lus10005962.g, Lus10005986.g, Lus10006645.g, Lus10006660.g, Lus10006907.g, Lus10006909.g, Lus10007095.g, Lus10007391.g, Lus10007609.g, Lus10007820.g, Lus10007875.g,
Lus10007998.g, Lus10008171.g, Lus10008184.g, Lus10008192.g, Lus10008214.g, Lus10008335.g, Lus10008336.g, Lus10008347.g, Lus10008348.g, Lus10008349.g, Lus10008563.g, Lus10008600.g, Lus10008839.g, Lus10008980.g, Lus10009076.g, Lus10009095.g, Lus10009205.g, Lus10009479.g, Lus10009493.g, Lus10009501.g, Lus10009545.g, Lus10009637.g, Lus10009905.g, Lus10009957.g, Lus10009984.g,
Lus10010055.g, Lus10010071.g, Lus10010178.g, Lus10010486.g, Lus10010709.g, Lus10010738.g, Lus10010751.g, Lus10010915.g, Lus10010924.g, Lus10011040.g, Lus10011049.g, Lus10011144.g, Lus10011151.g, Lus10011252.g, Lus10011253.g, Lus10011364.g, Lus10011488.g, Lus10011749.g, Lus10012146.g, Lus10012147.g, Lus10012185.g, Lus10012362.g, Lus10012519.g, Lus10012709.g, Lus10012805.g,
Lus10013004.g, Lus10013036.g, Lus10013148.g, Lus10013156.g, Lus10013222.g, Lus10013229.g, Lus10013255.g, Lus10013331.g, Lus10013372.g, Lus10013452.g, Lus10013489.g, Lus10013542.g, Lus10013593.g, Lus10013596.g, Lus10013630.g, Lus10013661.g, Lus10013741.g, Lus10013782.g, Lus10013799.g, Lus10013806.g, Lus10013853.g, Lus10013875.g, Lus10013876.g, Lus10013957.g, Lus10014004.g,
Lus10014020.g, Lus10014023.g, Lus10014096.g, Lus10014103.g, Lus10014164.g, Lus10014169.g, Lus10014194.g, Lus10014224.g, Lus10014333.g, Lus10014379.g, Lus10014490.g, Lus10014526.g, Lus10014597.g, Lus10014598.g, Lus10014612.g, Lus10014681.g, Lus10014918.g, Lus10015004.g, Lus10015039.g, Lus10015075.g, Lus10015137.g, Lus10015159.g, Lus10015160.g, Lus10015171.g, Lus10015272.g,
Lus10015427.g, Lus10015743.g, Lus10015776.g, Lus10015957.g, Lus10016333.g, Lus10016410.g, Lus10016457.g, Lus10016747.g, Lus10016778.g, Lus10016827.g, Lus10017078.g, Lus10017204.g, Lus10017224.g, Lus10017268.g, Lus10017295.g, Lus10017302.g, Lus10017317.g, Lus10017363.g, Lus10017374.g, Lus10017510.g, Lus10017591.g, Lus10017658.g, Lus10017685.g, Lus10017780.g, Lus10017846.g,
Lus10018106.g, Lus10018171.g, Lus10018183.g, Lus10018222.g, Lus10018584.g, Lus10018606.g, Lus10018629.g, Lus10018939.g, Lus10019038.g, Lus10019069.g, Lus10019167.g, Lus10019493.g, Lus10019572.g, Lus10019734.g, Lus10019919.g, Lus10019937.g, Lus10020092.g, Lus10020192.g, Lus10020301.g, Lus10020318.g, Lus10020326.g, Lus10020369.g, Lus10020521.g, Lus10020649.g, Lus10021041.g,
Lus10021089.g, Lus10021184.g, Lus10021862.g, Lus10021883.g, Lus10021997.g, Lus10022045.g, Lus10022048.g, Lus10022064.g, Lus10022099.g, Lus10022212.g, Lus10022356.g, Lus10022367.g, Lus10022389.g, Lus10022658.g, Lus10022672.g, Lus10022720.g, Lus10022741.g, Lus10022751.g, Lus10022936.g, Lus10022949.g, Lus10023007.g, Lus10023105.g, Lus10023128.g, Lus10023178.g, Lus10023202.g,
Lus10023251.g, Lus10023257.g, Lus10023286.g, Lus10023304.g, Lus10023312.g, Lus10023338.g, Lus10023354.g, Lus10023360.g, Lus10023488.g, Lus10023752.g, Lus10023836.g, Lus10023905.g, Lus10024147.g, Lus10024162.g, Lus10024302.g, Lus10024624.g, Lus10024755.g, Lus10024981.g, Lus10025000.g, Lus10025061.g, Lus10025136.g, Lus10025149.g, Lus10025197.g, Lus10025204.g, Lus10025428.g,
Lus10025581.g, Lus10025582.g, Lus10025651.g, Lus10025666.g, Lus10025913.g, Lus10025999.g, Lus10026126.g, Lus10026284.g, Lus10026297.g, Lus10026447.g, Lus10026489.g, Lus10026491.g, Lus10026519.g, Lus10026570.g, Lus10026691.g, Lus10026729.g, Lus10027101.g, Lus10027152.g, Lus10027239.g, Lus10027315.g, Lus10027346.g, Lus10027414.g, Lus10027470.g, Lus10027563.g, Lus10027578.g,
Lus10027591.g, Lus10027652.g, Lus10027899.g, Lus10028276.g, Lus10028278.g, Lus10028403.g, Lus10028511.g, Lus10028603.g, Lus10028665.g, Lus10028666.g, Lus10028694.g, Lus10028804.g, Lus10028813.g, Lus10028980.g, Lus10029126.g, Lus10029160.g, Lus10029194.g, Lus10029286.g, Lus10029413.g, Lus10029731.g, Lus10029794.g, Lus10029828.g, Lus10029979.g, Lus10030226.g, Lus10030497.g,
Lus10030617.g, Lus10030749.g, Lus10030843.g, Lus10031204.g, Lus10031214.g, Lus10031218.g, Lus10031523.g, Lus10031595.g, Lus10031598.g, Lus10031850.g, Lus10031965.g, Lus10031979.g, Lus10031985.g, Lus10032051.g, Lus10032052.g, Lus10032118.g, Lus10032161.g, Lus10032399.g, Lus10032525.g, Lus10033118.g, Lus10033387.g, Lus10033460.g, Lus10033574.g, Lus10033747.g, Lus10033984.g,
Lus10034102.g, Lus10034243.g, Lus10034401.g, Lus10034536.g, Lus10034645.g, Lus10034714.g, Lus10034752.g, Lus10034791.g, Lus10034839.g, Lus10034981.g, Lus10034989.g, Lus10035075.g, Lus10035120.g, Lus10035122.g, Lus10035138.g, Lus10035157.g, Lus10035265.g, Lus10035287.g, Lus10035314.g, Lus10035603.g, Lus10035640.g, Lus10035668.g, Lus10036023.g, Lus10036043.g, Lus10036105.g,
Lus10036438.g, Lus10036545.g, Lus10036739.g, Lus10036934.g, Lus10037053.g, Lus10037122.g, Lus10037155.g, Lus10037426.g, Lus10037458.g, Lus10037466.g, Lus10037487.g, Lus10037742.g, Lus10037886.g, Lus10037938.g, Lus10038043.g, Lus10038081.g, Lus10038091.g, Lus10038100.g, Lus10038143.g, Lus10038246.g, Lus10038352.g, Lus10038417.g, Lus10038438.g, Lus10038439.g, Lus10038519.g,
Lus10038546.g, Lus10038865.g, Lus10038882.g, Lus10038901.g, Lus10039426.g, Lus10039533.g, Lus10039552.g, Lus10039755.g, Lus10039948.g, Lus10040128.g, Lus10040212.g, Lus10040262.g, Lus10040279.g, Lus10040442.g, Lus10040555.g, Lus10040606.g, Lus10040681.g, Lus10040940.g, Lus10041112.g, Lus10041139.g, Lus10041148.g, Lus10041166.g, Lus10041383.g, Lus10041542.g, Lus10041674.g,
Lus10041856.g, Lus10042017.g, Lus10042019.g, Lus10042063.g, Lus10042139.g, Lus10042164.g, Lus10042215.g, Lus10042436.g, Lus10042595.g, Lus10042642.g, Lus10043055.g, Lus10043073.g, Lus10043074.g, Lus10043119.g, Lus10043170.g

Regulon: Lus10026142.g targets
